FAD biosynthesis in Actinomadura darangshiensis

Class: Cofactor biosynthesis. Proteins placed by automatic annotation (unreviewed entries).

Sub-pathway: FAD from FMN
Step 1 of 1: FAD synthase (EC 2.7.7.2); riboflavin kinase (EC 2.7.1.26). Genes: E1293_16360 (A0A4R5BBK0)
  FMN + ATP + H(+) = FAD + diphosphate [RHEA:17237]
  riboflavin + ATP = FMN + ADP + H(+) [RHEA:14357]
